# NME4
Organism: Homo sapiens
Evidence: text mining, prediction, high-throughput screens or automatic expansion of pathway diagrams; not curated as such by hand
Identifier: O00746
Protein name: Nucleoside diphosphate kinase D, mitochondrial

Text-mined or predicted regulation:
1. Transcription factors without a cited paper, each regulates transcription of NME4: CTCF, E2F4, MITF, TFAP2C [PAZAR, DoRothEA confidence D]; KLF1 [ReMap, DoRothEA confidence D]; SIX5 [ARACNe-GTEx, ReMap, DoRothEA confidence C]